Pathway: Glycolysis / Gluconeogenesis - Enterobacter cloacae ECNIH5
KEGG pathway ecli00010
Organism: Enterobacter cloacae ECNIH5 (Prokaryotes > Bacteria > Enterobacteria > Enterobacter)
The steps and any description are KEGG's general ones. This genome's genes are matched to them by orthology.
Class: Metabolism > Carbohydrate metabolism

Glycolysis is the process of converting glucose into pyruvate and generating small amounts of ATP (energy) and NADH (reducing power). It is a central pathway that produces important precursor metabolites: six-carbon compounds of glucose-6P and fructose-6P and three-carbon compounds of glycerone-P, glyceraldehyde-3P, glycerate-3P, phosphoenolpyruvate, and pyruvate. Acetyl-CoA, another important precursor metabolite, is produced by oxidative decarboxylation of pyruvate. When the enzyme genes of this pathway are examined in completely sequenced genomes, the reaction steps of three-carbon compounds from glycerone-P to pyruvate form a conserved core module, which is found in almost all organisms and which sometimes contains operon structures in bacterial genomes. Gluconeogenesis is a synthesis pathway of glucose from noncarbohydrate precursors. It is essentially a reversal of glycolysis with minor variations of alternative paths.

Glycolysis (Embden-Meyerhof pathway), glucose => pyruvate (module M00001, complete in this genome)
1. alpha-D-Glucose => alpha-D-Glucose 6-phosphate. ATP + alpha-D-Glucose <=> ADP + alpha-D-Glucose 6-phosphate (R01786, EC 2.7.1.2). Catalysed by glucokinase: glk (ECNIH5_15265).
2. alpha-D-Glucose 6-phosphate <=> D-Fructose 6-phosphate (R13199, EC 5.3.1.9). Catalysed by glucose-6-phosphate isomerase: pgi (ECNIH5_01605).
3. D-Fructose 6-phosphate => D-Fructose 1,6-bisphosphate. ATP + D-Fructose 6-phosphate <=> ADP + D-Fructose 1,6-bisphosphate (R00756, EC 2.7.1.11). Catalysed by 6-phosphofructokinase 1: ECNIH5_21540; 6-phosphofructokinase 2: ECNIH5_08820.
4. D-Fructose 1,6-bisphosphate <=> Glycerone phosphate + D-Glyceraldehyde 3-phosphate (R01068, EC 4.1.2.13). Catalysed by fructose-bisphosphate aldolase, class II: ECNIH5_01885, ECNIH5_17810; fructose-bisphosphate aldolase, class I: ECNIH5_14215.
5. Glycerone phosphate <=> D-Glyceraldehyde 3-phosphate. D-Glyceraldehyde 3-phosphate <=> Glycerone phosphate (R01015, EC 5.3.1.1). Catalysed by triosephosphate isomerase (TIM): ECNIH5_21520.
6. D-Glyceraldehyde 3-phosphate <=> 3-Phospho-D-glyceroyl phosphate. D-Glyceraldehyde 3-phosphate + Orthophosphate + NAD+ <=> 3-Phospho-D-glyceroyl phosphate + NADH + H+ (R01061, EC 1.2.1.12). Catalysed by glyceraldehyde 3-phosphate dehydrogenase (phosphorylating): ECNIH5_08575, ECNIH5_12560.
7. 3-Phospho-D-glyceroyl phosphate <=> 3-Phospho-D-glycerate. ATP + 3-Phospho-D-glycerate <=> ADP + 3-Phospho-D-glyceroyl phosphate (R01512, EC 2.7.2.3). Catalysed by phosphoglycerate kinase: ECNIH5_17815.
8. 3-Phospho-D-glycerate <=> 2-Phospho-D-glycerate. 2-Phospho-D-glycerate <=> 3-Phospho-D-glycerate (R01518, EC 5.4.2.11, 5.4.2.12). Catalysed by 2,3-bisphosphoglycerate-dependent phosphoglycerate mutase: gpmA (ECNIH5_06520); 2,3-bisphosphoglycerate-independent phosphoglycerate mutase: ECNIH5_00925; 2,3-bisphosphoglycerate-dependent phosphoglycerate mutase: ECNIH5_03305.
9. 2-Phospho-D-glycerate <=> Phosphoenolpyruvate. 2-Phospho-D-glycerate <=> Phosphoenolpyruvate + H2O (R00658, EC 4.2.1.11). Catalysed by enolase 1/2/3: eno (ECNIH5_17025).
10. Phosphoenolpyruvate => Pyruvate. ATP + Pyruvate <=> ADP + Phosphoenolpyruvate (R00200, EC 2.7.1.40). Catalysed by pyruvate kinase: ECNIH5_09100, ECNIH5_12930.

Gluconeogenesis, oxaloacetate => fructose-6P (module M00003, complete in this genome)
1. Oxaloacetate => Phosphoenolpyruvate. ATP + Oxaloacetate <=> ADP + Phosphoenolpyruvate + CO2 (R00341, EC 4.1.1.49). Catalysed by phosphoenolpyruvate carboxykinase (ATP): ECNIH5_20345.
2. Phosphoenolpyruvate <=> 2-Phospho-D-glycerate. Reaction R00658 (eno), as in step 9 of module M00001.
3. 2-Phospho-D-glycerate <=> 3-Phospho-D-glycerate. Reaction R01518 (gpmA, ECNIH5_00925, ECNIH5_03305), as in step 8 of module M00001.
4. 3-Phospho-D-glycerate <=> 3-Phospho-D-glyceroyl phosphate. Reaction R01512 (ECNIH5_17815), as in step 7 of module M00001.
5. 3-Phospho-D-glyceroyl phosphate <=> D-Glyceraldehyde 3-phosphate. Reaction R01061 (ECNIH5_08575, ECNIH5_12560), as in step 6 of module M00001.
6. D-Glyceraldehyde 3-phosphate <=> Glycerone phosphate. Reaction R01015 (ECNIH5_21520), as in step 5 of module M00001.
7. Glycerone phosphate + D-Glyceraldehyde 3-phosphate <=> D-Fructose 1,6-bisphosphate. Reaction R01068 (ECNIH5_01885, ECNIH5_17810, ECNIH5_14215), as in step 4 of module M00001.
8. D-Fructose 1,6-bisphosphate => D-Fructose 6-phosphate. D-Fructose 1,6-bisphosphate + H2O <=> D-Fructose 6-phosphate + Orthophosphate (R00762, EC 3.1.3.11). Catalysed by fructose-1,6-bisphosphatase II: ECNIH5_17835, ECNIH5_21500; fructose-1,6-bisphosphatase I: ECNIH5_02535.

Pyruvate oxidation, pyruvate => acetyl-CoA (module M00307, complete in this genome)
1. Pyruvate + Thiamin diphosphate => 2-(alpha-Hydroxyethyl)thiamine diphosphate. Pyruvate + Thiamin diphosphate <=> 2-(alpha-Hydroxyethyl)thiamine diphosphate + CO2 (R00014, EC 1.2.4.1). Catalysed by pyruvate dehydrogenase E1 component: aceE (ECNIH5_03795).
2. 2-(alpha-Hydroxyethyl)thiamine diphosphate + Enzyme N6-(lipoyl)lysine <=> [Dihydrolipoyllysine-residue acetyltransferase] S-acetyldihydrolipoyllysine + Thiamin diphosphate (R03270, EC 1.2.4.1). Catalysed by pyruvate dehydrogenase E1 component: aceE.
3. [Dihydrolipoyllysine-residue acetyltransferase] S-acetyldihydrolipoyllysine <=> Acetyl-CoA + Enzyme N6-(dihydrolipoyl)lysine. Acetyl-CoA + Enzyme N6-(dihydrolipoyl)lysine <=> CoA + [Dihydrolipoyllysine-residue acetyltransferase] S-acetyldihydrolipoyllysine (R02569, EC 2.3.1.12). Catalysed by pyruvate dehydrogenase E2 component (dihydrolipoyllysine-residue acetyltransferase): aceF (ECNIH5_03800).
  Alternative to steps 1-3: Pyruvate => Acetyl-CoA. Pyruvate + CoA + NAD+ <=> Acetyl-CoA + CO2 + NADH + H+ (R00209, EC 1.2.1.104). Catalysed by pyruvate dehydrogenase E1 component: aceE; dihydrolipoyl dehydrogenase: ECNIH5_03805; pyruvate dehydrogenase E2 component (dihydrolipoyllysine-residue acetyltransferase): aceF. Alternatively: 2 Reduced ferredoxin + Acetyl-CoA + CO2 + 2 H+ <=> 2 Oxidized ferredoxin + Pyruvate + CoA (R01196, EC 1.2.7.1). Catalysed by pyruvate-ferredoxin/flavodoxin oxidoreductase: ECNIH5_10505. Alternatively: Pyruvate + CoA + Oxidized flavodoxin <=> Acetyl-CoA + CO2 + Reduced flavodoxin (R10866, EC 1.2.8.1). Catalysed by pyruvate-ferredoxin/flavodoxin oxidoreductase: ECNIH5_10505.
4. Enzyme N6-(dihydrolipoyl)lysine <=> Enzyme N6-(lipoyl)lysine. Enzyme N6-(dihydrolipoyl)lysine + NAD+ <=> Enzyme N6-(lipoyl)lysine + NADH + H+ (R07618, EC 1.8.1.4). Catalysed by dihydrolipoyl dehydrogenase: ECNIH5_03805.

Further reactions
  alpha-D-Glucose <=> beta-D-Glucose (R01602, EC 5.1.3.3). Catalysed by aldose 1-epimerase: galM (ECNIH5_06525).
  beta-D-Glucose => beta-D-Glucose 6-phosphate. ATP + beta-D-Glucose <=> ADP + beta-D-Glucose 6-phosphate (R01600, EC 2.7.1.2). Catalysed by glucokinase: glk.
  alpha-D-Glucose 6-phosphate <=> beta-D-Glucose 6-phosphate (R02739, EC 5.1.3.15, 5.3.1.9). Catalysed by glucose-6-phosphate 1-epimerase: ECNIH5_08570; glucose-6-phosphate isomerase: pgi.
  alpha-D-Glucose 6-phosphate <=> beta-D-Fructose 6-phosphate (R02740, EC 5.3.1.9). Catalysed by glucose-6-phosphate isomerase: pgi.
  Pyruvate <=> Phosphoenolpyruvate. ATP + Pyruvate + H2O <=> AMP + Phosphoenolpyruvate + Orthophosphate (R00199, EC 2.7.9.2). Catalysed by pyruvate, water dikinase: ECNIH5_08945.
  Acetate => Acetyl-CoA. ATP + Acetate + CoA <=> AMP + Diphosphate + Acetyl-CoA (R00235, EC 6.2.1.1). Catalysed by acetyl-CoA synthetase: ECNIH5_01845.
  Acetaldehyde <=> Acetate. Acetaldehyde + NADP+ + H2O <=> Acetate + NADPH + H+ (R00711, EC 1.2.1.-). Catalysed by aldehyde dehydrogenase: ECNIH5_21170.
  Ethanol <=> Acetaldehyde. Ethanol + NADP+ <=> Acetaldehyde + NADPH + H+ (R00746, EC 1.1.1.2). Catalysed by alcohol/geraniol dehydrogenase (NADP+): ECNIH5_19490.
  Ethanol <=> Acetaldehyde. Ethanol + NAD+ <=> Acetaldehyde + NADH + H+ (R00754, EC 1.1.1.1). Catalysed by alcohol dehydrogenase: ECNIH5_21630; S-(hydroxymethyl)glutathione dehydrogenase / alcohol dehydrogenase: ECNIH5_11440, ECNIH5_18320; acetaldehyde dehydrogenase / alcohol dehydrogenase: ECNIH5_11930; alcohol dehydrogenase, propanol-preferring: adhP (ECNIH5_10835).
  D-Glucose 1-phosphate => alpha-D-Glucose. D-Glucose 1-phosphate + H2O <=> alpha-D-Glucose + Orthophosphate (R00947, EC 3.1.3.10). Catalysed by glucose-1-phosphatase: ECNIH5_07800; glucose-1-phosphatase: ECNIH5_21745.
  D-Glucose 1-phosphate <=> alpha-D-Glucose 6-phosphate (R00959, EC 5.4.2.2). Catalysed by phosphoglucomutase: ECNIH5_06275.
  D-Glucose => alpha-D-Glucose 6-phosphate. Protein N(pi)-phospho-L-histidine + D-Glucose <=> Protein histidine + alpha-D-Glucose 6-phosphate (R02738, EC 2.7.1.199). Catalysed by sugar PTS system EIIA component: ECNIH5_15400; glucose PTS system EIICB or EIICBA component: ECNIH5_08275; maltose/glucose PTS system EIICB component: ECNIH5_09520, ECNIH5_15800, ECNIH5_17015, ECNIH5_19115; glucose PTS system EIICBA or EIICB component: ECNIH5_05395.
  Salicin => Salicin 6-phosphate. Protein N(pi)-phospho-L-histidine + Salicin <=> Protein histidine + Salicin 6-phosphate (R04394, EC 2.7.1.-). Catalysed by beta-glucoside (arbutin/salicin/cellobiose) PTS system EIICB component: ECNIH5_16765; sugar PTS system EIIA component: ECNIH5_15400.
  Salicin 6-phosphate => beta-D-Glucose 6-phosphate. Salicin 6-phosphate + H2O <=> Salicyl alcohol + beta-D-Glucose 6-phosphate (R05134, EC 3.2.1.86). Catalysed by 6-phospho-beta-glucosidase: ECNIH5_08765; 6-phospho-beta-glucosidase: ECNIH5_00435, ECNIH5_06870, ECNIH5_15615, ECNIH5_16770, ECNIH5_17295, ECNIH5_17705.
  Arbutin => Arbutin 6-phosphate. Protein N(pi)-phospho-L-histidine + Arbutin <=> Protein histidine + Arbutin 6-phosphate (R05132, EC 2.7.1.-). Catalysed by beta-glucoside (arbutin/salicin/cellobiose) PTS system EIICB component: ECNIH5_16765; sugar PTS system EIIA component: ECNIH5_15400.
  Arbutin 6-phosphate => beta-D-Glucose 6-phosphate. Arbutin 6-phosphate + H2O <=> Hydroquinone + beta-D-Glucose 6-phosphate (R05133, EC 3.2.1.86). Catalysed by 6-phospho-beta-glucosidase: ECNIH5_08765; 6-phospho-beta-glucosidase: ECNIH5_00435, ECNIH5_06870, ECNIH5_15615, ECNIH5_16770, ECNIH5_17295, ECNIH5_17705.

Compounds on the reference map, across all species
Pyruvate; Acetyl-CoA; D-Glucose; Acetate; Oxaloacetate; Thiamin diphosphate; Phosphoenolpyruvate; Acetaldehyde; D-Fructose 6-phosphate; D-Glucose 1-phosphate; Glycerone phosphate; D-Glyceraldehyde 3-phosphate; (S)-Lactate; 3-Phospho-D-glycerate; beta-D-Glucose; 3-Phospho-D-glyceroyl phosphate; alpha-D-Glucose; D-Fructose 1,6-bisphosphate; Ethanol; 2-Phospho-D-glycerate; alpha-D-Glucose 6-phosphate; 2,3-Bisphospho-D-glycerate; beta-D-Glucose 6-phosphate; Salicin; 2-(alpha-Hydroxyethyl)thiamine diphosphate; Arbutin; Arbutin 6-phosphate; Salicin 6-phosphate; Enzyme N6-(lipoyl)lysine; Enzyme N6-(dihydrolipoyl)lysine; [Dihydrolipoyllysine-residue acetyltransferase] S-acetyldihydrolipoyllysine

Modules complete in this genome
  Glycolysis, core module involving three-carbon compounds (M00002)
  Gluconeogenesis, oxaloacetate => fructose-6P (M00003)
  Glycolysis (Embden-Meyerhof pathway), glucose => pyruvate (M00001)
  Pyruvate oxidation, pyruvate => acetyl-CoA (M00307)

Related pathways
  Citrate cycle (TCA cycle); Pentose phosphate pathway; Starch and sucrose metabolism; Pyruvate metabolism; Propanoate metabolism; Carbon fixation by Calvin cycle
